Organism: Arachis duranensis

Inferred computationally, by protein orthology, from the curated rice pathway; names of forms and residue numbers follow that pathway's proteins.

Steps (the source gives no order):

Step 1. Expression of MPK5
Outputs: MPK5 (Aradu.IP5K7)
Takes place in: nucleoplasm

Step 2. Transcription of OsNAC10 in response to salinity
Outputs: Aradu.USH95
Takes place in: nucleoplasm

Participating genes (2): Aradu.IP5K7, Aradu.USH95

Pathway: TF network involved in salinity response
Plant Reactome R-ADU-9766881

Part of: Response to salinity